# Terpenoid backbone biosynthesis - Arachis duranensis
KEGG pathway adu00900
Organism: Arachis duranensis (Eukaryotes > Plants > Eudicots > Pea family)
Projected from a reference pathway through KEGG orthologs, so not all of it need apply to this organism.
Class: Metabolism > Metabolism of terpenoids and polyketides

Terpenoids, also known as isoprenoids, are a large class of natural products consisting of isoprene (C5) units. There are two biosynthetic pathways, the mevalonate pathway and the non-mevalonate pathway or the MEP/DOXP pathway, for the terpenoid building blocks: isopentenyl diphosphate (IPP) and dimethylallyl diphosphate (DMAPP). The action of prenyltransferases then generates higher-order building blocks: geranyl diphosphate (GPP), farsenyl diphosphate (FPP), and geranylgeranyl diphosphate (GGPP), which are the precursors of monoterpenoids (C10), sesquiterpenoids (C15), and diterpenoids (C20), respectively. Condensation of these building blocks gives rise to the precursors of sterols (C30) and carotenoids (C40). The MEP/DOXP pathway is absent in higher animals and fungi, but in green plants the MEP/DOXP and mevalonate pathways co-exist in separate cellular compartments. The MEP/DOXP pathway, operating in the plastids, is responsible for the formation of essential oil monoterpenes and linalyl acetate, some sesquiterpenes, diterpenes, and carotenoids and phytol. The mevalonate pathway, operating in the cytosol, gives rise to triterpenes, sterols, and most sesquiterpenes.

C5 isoprenoid biosynthesis, non-mevalonate pathway (module M00096, complete in this genome)
1) D-Glyceraldehyde 3-phosphate + Pyruvate <=> 1-Deoxy-D-xylulose 5-phosphate. Pyruvate + D-Glyceraldehyde 3-phosphate <=> 1-Deoxy-D-xylulose 5-phosphate + CO2 (R05636, EC 2.2.1.7). Catalysed by 1-deoxy-D-xylulose-5-phosphate synthase: 107464675, 107482707, 107480979, 107463215, 107459841.
2) 1-Deoxy-D-xylulose 5-phosphate => 2-C-Methyl-D-erythritol 4-phosphate. 2-C-Methyl-D-erythritol 4-phosphate + NADP+ <=> 1-Deoxy-D-xylulose 5-phosphate + NADPH + H+ (R05688, EC 1.1.1.267). Catalysed by 1-deoxy-D-xylulose-5-phosphate reductoisomerase: 107464630, 107491724.
3) 2-C-Methyl-D-erythritol 4-phosphate => 4-(Cytidine 5'-diphospho)-2-C-methyl-D-erythritol. 2-C-Methyl-D-erythritol 4-phosphate + CTP <=> 4-(Cytidine 5'-diphospho)-2-C-methyl-D-erythritol + Diphosphate (R05633, EC 2.7.7.60). Catalysed by 2-C-methyl-D-erythritol 4-phosphate cytidylyltransferase: 107465635.
4) 4-(Cytidine 5'-diphospho)-2-C-methyl-D-erythritol => 2-Phospho-4-(cytidine 5'-diphospho)-2-C-methyl-D-erythritol. 4-(Cytidine 5'-diphospho)-2-C-methyl-D-erythritol + ATP <=> 2-Phospho-4-(cytidine 5'-diphospho)-2-C-methyl-D-erythritol + ADP (R05634, EC 2.7.1.148). Catalysed by 4-diphosphocytidyl-2-C-methyl-D-erythritol kinase: 107460357.
5) 2-Phospho-4-(cytidine 5'-diphospho)-2-C-methyl-D-erythritol => 2-C-Methyl-D-erythritol 2,4-cyclodiphosphate. 2-Phospho-4-(cytidine 5'-diphospho)-2-C-methyl-D-erythritol <=> 2-C-Methyl-D-erythritol 2,4-cyclodiphosphate + CMP (R05637, EC 4.6.1.12). Catalysed by 2-C-methyl-D-erythritol 2,4-cyclodiphosphate synthase: 107488275.
6) 2-C-Methyl-D-erythritol 2,4-cyclodiphosphate => 1-Hydroxy-2-methyl-2-butenyl 4-diphosphate. 2-C-Methyl-D-erythritol 2,4-cyclodiphosphate + 2 Reduced ferredoxin <=> 1-Hydroxy-2-methyl-2-butenyl 4-diphosphate + H2O + 2 Oxidized ferredoxin (R08689, EC 1.17.7.1). Catalysed by (E)-4-hydroxy-3-methylbut-2-enyl-diphosphate synthase: 107476951, 107461711. Alternatively: 1-Hydroxy-2-methyl-2-butenyl 4-diphosphate + H2O + Oxidized flavodoxin <=> 2-C-Methyl-D-erythritol 2,4-cyclodiphosphate + Reduced flavodoxin (R10859, EC 1.17.7.3). Catalysed by (E)-4-hydroxy-3-methylbut-2-enyl-diphosphate synthase: 107476951, 107461711.
7) 1-Hydroxy-2-methyl-2-butenyl 4-diphosphate => Isopentenyl diphosphate. 1-Hydroxy-2-methyl-2-butenyl 4-diphosphate + 2 Reduced ferredoxin + 2 H+ <=> Isopentenyl diphosphate + 2 Oxidized ferredoxin + H2O (R05884, EC 1.17.7.4). Catalysed by 4-hydroxy-3-methylbut-2-en-1-yl diphosphate reductase: 107476707.
8) Isopentenyl diphosphate <=> Dimethylallyl diphosphate (R01123, EC 5.3.3.2). Catalysed by isopentenyl-diphosphate Delta-isomerase: 107485966.

C5 isoprenoid biosynthesis, mevalonate pathway (module M00095, complete in this genome)
1) Acetyl-CoA <=> Acetoacetyl-CoA. 2 Acetyl-CoA <=> CoA + Acetoacetyl-CoA (R00238, EC 2.3.1.9). Catalysed by acetyl-CoA C-acetyltransferase: 107466024, 107496137, 107484423.
2) Acetoacetyl-CoA + Acetyl-CoA => (S)-3-Hydroxy-3-methylglutaryl-CoA. (S)-3-Hydroxy-3-methylglutaryl-CoA + CoA <=> Acetyl-CoA + H2O + Acetoacetyl-CoA (R01978, EC 2.3.3.10). Catalysed by hydroxymethylglutaryl-CoA synthase: 107488456, 107488093, 107491223.
3) (S)-3-Hydroxy-3-methylglutaryl-CoA => (R)-Mevalonate. (R)-Mevalonate + CoA + 2 NADP+ <=> (S)-3-Hydroxy-3-methylglutaryl-CoA + 2 NADPH + 2 H+ (R02082, EC 1.1.1.34). Catalysed by hydroxymethylglutaryl-CoA reductase (NADPH): 107475678, 107487384, 107496702, 127743928.
4) (R)-Mevalonate => (R)-5-Phosphomevalonate. ATP + (R)-Mevalonate <=> ADP + (R)-5-Phosphomevalonate (R02245, EC 2.7.1.36). Catalysed by mevalonate kinase: 107495366.
5) (R)-5-Phosphomevalonate => (R)-5-Diphosphomevalonate. ATP + (R)-5-Phosphomevalonate <=> ADP + (R)-5-Diphosphomevalonate (R03245, EC 2.7.4.2). Catalysed by phosphomevalonate kinase: 107465774, 107460490.
6) (R)-5-Diphosphomevalonate => Isopentenyl diphosphate. ATP + (R)-5-Diphosphomevalonate <=> ADP + Orthophosphate + Isopentenyl diphosphate + CO2 (R01121, EC 4.1.1.33). Catalysed by diphosphomevalonate decarboxylase: 107467427.
7) Isopentenyl diphosphate <=> Dimethylallyl diphosphate. Reaction R01123 (107485966), as in step 8 of module M00096.

C10-C20 isoprenoid biosynthesis, bacteria (module M00364, complete in this genome)
1) Dimethylallyl diphosphate + Isopentenyl diphosphate => Geranyl diphosphate. Dimethylallyl diphosphate + Isopentenyl diphosphate <=> Diphosphate + Geranyl diphosphate (R01658, EC 2.5.1.1). Catalysed by farnesyl diphosphate synthase: 107483040; geranylgeranyl diphosphate synthase, type II: 107474612, 107496376, 107487886; geranyl diphosphate synthase: 107469306, 107460722.
2) Geranyl diphosphate + Isopentenyl diphosphate => trans,trans-Farnesyl diphosphate. Geranyl diphosphate + Isopentenyl diphosphate <=> Diphosphate + trans,trans-Farnesyl diphosphate (R02003, EC 2.5.1.10). Catalysed by farnesyl diphosphate synthase: 107483040; geranylgeranyl diphosphate synthase, type II: 107474612, 107496376, 107487886.
3) trans,trans-Farnesyl diphosphate + Isopentenyl diphosphate => Geranylgeranyl diphosphate. trans,trans-Farnesyl diphosphate + Isopentenyl diphosphate <=> Diphosphate + Geranylgeranyl diphosphate (R02061, EC 2.5.1.29). Catalysed by geranylgeranyl diphosphate synthase, type II: 107474612, 107496376, 107487886.

Further reactions
* Isopentenyl phosphate => Isopentenyl diphosphate. ATP + Isopentenyl phosphate <=> ADP + Isopentenyl diphosphate (R10093, EC 2.7.4.26). Catalysed by isopentenyl phosphate kinase: 107489266.
* Dimethylallyl diphosphate => Isoprene. Dimethylallyl diphosphate <=> Isoprene + Diphosphate (R08199, EC 4.2.3.27). Catalysed by isoprene synthase: 107467723, 107472126, 107477816, 107462094, 107461928, 127744051.
* 1-Hydroxy-2-methyl-2-butenyl 4-diphosphate => Dimethylallyl diphosphate. Dimethylallyl diphosphate + 2 Oxidized ferredoxin + H2O <=> 1-Hydroxy-2-methyl-2-butenyl 4-diphosphate + 2 Reduced ferredoxin + 2 H+ (R08210, EC 1.17.7.4). Catalysed by 4-hydroxy-3-methylbut-2-en-1-yl diphosphate reductase: 107476707.
* Geranyl diphosphate => all-trans-Nonaprenyl diphosphate. Geranyl diphosphate + 7 Isopentenyl diphosphate <=> all-trans-Nonaprenyl diphosphate + 7 Diphosphate (R09250, EC 2.5.1.84). Catalysed by all-trans-nonaprenyl-diphosphate synthase: 107459857.
* trans,trans-Farnesyl diphosphate => ditrans,polycis-Polyprenyl diphosphate. trans,trans-Farnesyl diphosphate + n Isopentenyl diphosphate <=> ditrans,polycis-Polyprenyl diphosphate + n Diphosphate (R05556, EC 2.5.1.87). Catalysed by ditrans,polycis-polyprenyl diphosphate synthase: 107470426, 107478761, 107478935, 107474352, 107463109, 107458383, 107458552, 107473616, 107488700, 110275658, 127747583.
* (2E,6E)-Farnesol => trans,trans-Farnesyl phosphate. (2E,6E)-Farnesol + CTP <=> trans,trans-Farnesyl phosphate + CDP (R09849, EC 2.7.1.216). Catalysed by farnesol kinase: 107473329.
* trans,trans-Farnesyl diphosphate => S-Farnesyl protein. trans,trans-Farnesyl diphosphate + Protein-cysteine <=> S-Farnesyl protein + Diphosphate (R09844, EC 2.5.1.58). Catalysed by protein farnesyltransferase subunit beta: 107462171, 107490784; protein farnesyltransferase/geranylgeranyltransferase type-1 subunit alpha: 107461489.
* S-Farnesyl protein => Protein C-terminal S-farnesyl-L-cysteine. S-Farnesyl protein + H2O <=> Protein C-terminal S-farnesyl-L-cysteine + Peptide (R09845, EC 3.4.24.84). Catalysed by STE24 endopeptidase: 107472760, 107472767; intramembrane prenyl-peptidase: 107473883.
* Protein C-terminal S-farnesyl-L-cysteine => Protein C-terminal S-farnesyl-L-cysteine methyl ester. S-Adenosyl-L-methionine + Protein C-terminal S-farnesyl-L-cysteine <=> S-Adenosyl-L-homocysteine + Protein C-terminal S-farnesyl-L-cysteine methyl ester (R04496, EC 2.1.1.100). Catalysed by protein-S-isoprenylcysteine O-methyltransferase: 107490573.
* Protein C-terminal S-farnesyl-L-cysteine methyl ester => Protein C-terminal S-farnesyl-L-cysteine. Protein C-terminal S-farnesyl-L-cysteine + Methanol <=> Protein C-terminal S-farnesyl-L-cysteine methyl ester + H2O (R09846, EC 3.1.1.-). Catalysed by prenylcysteine alpha-carboxyl methylesterase: 107471445, 107476978, 127748389.
* Farnesylcysteine => 2-trans,6-trans-Farnesal. Farnesylcysteine + Oxygen + H2O <=> 2-trans,6-trans-Farnesal + L-Cysteine + Hydrogen peroxide (R09562, EC 1.8.3.5, 1.8.3.6). Catalysed by prenylcysteine oxidase / farnesylcysteine lyase: 107463306.
* (2E,6E)-Farnesol <=> 2-trans,6-trans-Farnesal. (2E,6E)-Farnesol + NAD+ <=> 2-trans,6-trans-Farnesal + NADH + H+ (R10412, EC 1.1.1.354). Catalysed by NAD+-dependent farnesol dehydrogenase: 107460435.
* Geranylgeranyl diphosphate => Phytyl diphosphate. Geranylgeranyl diphosphate + 3 H+ + 3 NADPH <=> Phytyl diphosphate + 3 NADP+ (R02063, EC 1.3.1.83). Catalysed by geranylgeranyl diphosphate/geranylgeranyl-bacteriochlorophyllide a reductase: 107496713, 107492652, 107468034.
* Geranylgeranyl diphosphate => all-trans-Nonaprenyl diphosphate. Geranylgeranyl diphosphate + 5 Isopentenyl diphosphate <=> all-trans-Nonaprenyl diphosphate + 5 Diphosphate (R09251, EC 2.5.1.85). Catalysed by all-trans-nonaprenyl-diphosphate synthase: 107459857.

Compounds on the reference map, across all species
Pyruvate; Acetyl-CoA; D-Glyceraldehyde 3-phosphate; Isopentenyl diphosphate; Dimethylallyl diphosphate; Acetoacetyl-CoA; Geranyl diphosphate; Geranylgeranyl diphosphate; (S)-3-Hydroxy-3-methylglutaryl-CoA; (R)-Mevalonate; trans,trans-Farnesyl diphosphate; (R)-5-Phosphomevalonate; (2E,6E)-Farnesol; (R)-5-Diphosphomevalonate; all-trans-Hexaprenyl diphosphate; cis-1,4-Polyisoprene; 2-trans,6-trans-Farnesal; all-trans-Nonaprenyl diphosphate; all-trans-Octaprenyl diphosphate; all-trans-Heptaprenyl diphosphate; Protein C-terminal S-farnesyl-L-cysteine; di-trans,poly-cis-Undecaprenyl diphosphate; Protein C-terminal S-farnesyl-L-cysteine methyl ester; Phytyl diphosphate; ditrans,polycis-Polyprenyl diphosphate; Polyprenol; 2-C-Methyl-D-erythritol 4-phosphate; 4-(Cytidine 5'-diphospho)-2-C-methyl-D-erythritol; 2-Phospho-4-(cytidine 5'-diphospho)-2-C-methyl-D-erythritol; 1-Deoxy-D-xylulose 5-phosphate; 2-C-Methyl-D-erythritol 2,4-cyclodiphosphate; 1-Hydroxy-2-methyl-2-butenyl 4-diphosphate; Isoprene; 2-cis,6-trans-Farnesyl diphosphate; all-trans-Decaprenyl diphosphate; trans,octacis-Decaprenyl diphosphate; Farnesylcysteine; 2-cis,6-cis-Farnesyl diphosphate; tritrans,heptacis-Undecaprenyl diphosphate; trans,polycis-Polyprenyl diphosphate; S-Farnesyl protein; trans,trans-Farnesyl phosphate; Isopentenyl phosphate; (R)-Mevalonate 3-phosphate; (R)-Mevalonate 3,5-bisphosphate; trans-Anhydromevalonate 5-phosphate

Modules complete in this genome
* C10-C20 isoprenoid biosynthesis, bacteria (M00364)
* C10-C20 isoprenoid biosynthesis, plants (M00366)
* C5 isoprenoid biosynthesis, mevalonate pathway (M00095)
* C5 isoprenoid biosynthesis, non-mevalonate pathway (M00096)

Related pathways
* Glycolysis / Gluconeogenesis; Steroid biosynthesis; Ubiquinone and other terpenoid-quinone biosynthesis; Cysteine and methionine metabolism; N-Glycan biosynthesis; Monoterpenoid biosynthesis; Diterpenoid biosynthesis; Carotenoid biosynthesis; Zeatin biosynthesis; Sesquiterpenoid and triterpenoid biosynthesis
